MapMan bin: Clade-specific metabolism > Brassicaceae > glucosinolate biosynthesis > benzenic and indolic core structure > tryptophan N-monooxygenase
Species: Secale cereale
Database: MapMan bin assignment (PLAZA 5.0)
Identifier: 30.1.1.6.2
Parent bin: Clade-specific metabolism > Brassicaceae > glucosinolate biosynthesis > benzenic and indolic core structure

Genes assigned to this bin (17):
GWHGASIY021272, GWHGASIY040600, GWHGASIY006812, GWHGASIY035325, GWHGASIY037091, GWHGASIY037011, GWHGASIY035327, GWHGASIY040605, GWHGASIY000072, GWHGASIY032528, GWHGASIY007228, GWHGASIY017610, GWHGASIY016170, GWHGASIY035321, GWHGASIY036943, GWHGASIY035326, GWHGASIY020885
